A KEGG organism pathway
Organism: Tigriopus californicus (tidepool copepod) (Eukaryotes > Animals > other Arthropods > Crustaceans)
Derived from the reference map by orthology, which does not show that the pathway is active here.

## Reaction sequence 1
Step 1: AMP => IMP. AMP + H2O <=> IMP + Ammonia (R00181, EC 3.5.4.6). Catalysed by AMP deaminase: 131882967.
Step 2: IMP => Inosine. IMP + H2O <=> Inosine + Orthophosphate (R01126, EC 3.1.3.5). Catalysed by 5'-nucleotidase: Nt5b (131893493), 131885206; 5'-nucleotidase: 131892816, 131893365, 131888312.
Step 3: From the substrate of step 1: AMP => Adenosine. AMP + H2O <=> Adenosine + Orthophosphate (R00183, EC 3.1.3.5). Catalysed by 5'-nucleotidase: Nt5b, 131885206; 5'-nucleotidase: 131892816, 131893365, 131888312.
Step 4: Adenosine => Inosine. Adenosine + H2O <=> Inosine + Ammonia (R01560, EC 3.5.4.4). Catalysed by adenosine deaminase: 131888100, 131880092; adenosine deaminase CECR1: 131882191, 131882525.
Step 5: Inosine <=> Hypoxanthine. Inosine + Orthophosphate <=> Hypoxanthine + alpha-D-Ribose 1-phosphate (R01863, EC 2.4.2.1). Catalysed by purine-nucleoside phosphorylase: 131885169, 131888489.
Step 6: Hypoxanthine => Xanthine. Hypoxanthine + NAD+ + H2O <=> Xanthine + NADH + H+ (R01768, EC 1.17.1.4). Catalysed by xanthine dehydrogenase/oxidase: 131881123, 131881124, 131881125, 131883888, ry (131884106). Alternatively: Hypoxanthine + Oxygen + H2O <=> Xanthine + Hydrogen peroxide (R01769, EC 1.17.3.2). Catalysed by xanthine dehydrogenase/oxidase: 131881123, 131881124, 131881125, 131883888, ry.
Step 7: Xanthine => Urate. Xanthine + NAD+ + H2O <=> Urate + NADH + H+ (R02103, EC 1.17.1.4). Catalysed by xanthine dehydrogenase/oxidase: 131881123, 131881124, 131881125, 131883888, ry. Alternatively: Xanthine + H2O + Oxygen <=> Urate + Hydrogen peroxide (R02107, EC 1.17.3.2). Catalysed by xanthine dehydrogenase/oxidase: 131881123, 131881124, 131881125, 131883888, ry.

## Reaction sequence 2
Step 1: IMP => N6-(1,2-Dicarboxyethyl)-AMP. GTP + IMP + L-Aspartate <=> GDP + Orthophosphate + N6-(1,2-Dicarboxyethyl)-AMP (R01135, EC 6.3.4.4). Catalysed by adenylosuccinate synthase: Adss (131891211).
Step 2: N6-(1,2-Dicarboxyethyl)-AMP => AMP. N6-(1,2-Dicarboxyethyl)-AMP <=> Fumarate + AMP (R01083, EC 4.3.2.2). Catalysed by adenylosuccinate lyase: Adsl (131886275).
Step 3: AMP <=> ADP. ATP + AMP <=> 2 ADP (R00127, EC 2.7.4.3). Catalysed by adenylate kinase: Ak2 (131884093), 131877347, 131887603; adenylate kinase: Ak6 (131891752). Alternatively: Nucleoside triphosphate + AMP <=> NDP + ADP (R00333, EC 2.7.4.10). Catalysed by nucleoside-triphosphate--adenylate kinase: Ak3 (131889597).
Step 4: ADP <=> ATP. ATP + NDP <=> ADP + Nucleoside triphosphate (R00331, EC 2.7.4.6). Catalysed by nucleoside-diphosphate kinase: 131890644, awd (131878550), 131878956.

## Reaction sequence 3
Step 1: IMP => Xanthosine 5'-phosphate. IMP + NAD+ + H2O <=> Xanthosine 5'-phosphate + NADH + H+ (R01130, EC 1.1.1.205). Catalysed by IMP dehydrogenase: ras (131891493).
Step 2: Xanthosine 5'-phosphate => GMP. ATP + Xanthosine 5'-phosphate + Ammonia <=> AMP + Diphosphate + GMP (R01230, EC 6.3.5.2). Catalysed by GMP synthase (glutamine-hydrolysing): bur (131882655). Alternatively: ATP + Xanthosine 5'-phosphate + L-Glutamine + H2O <=> AMP + Diphosphate + GMP + L-Glutamate (R01231, EC 6.3.5.2). Catalysed by GMP synthase (glutamine-hydrolysing): bur.
Step 3: GMP <=> GDP. ATP + GMP <=> ADP + GDP (R00332, EC 2.7.4.8). Catalysed by guanylate kinase: 131881926, 131877841.
Step 4: GDP <=> GTP. ATP + GDP <=> ADP + GTP (R00330, EC 2.7.4.6). Catalysed by nucleoside-diphosphate kinase: 131890644, awd, 131878956.

## Reaction sequence 4
Step 1: GMP => Guanosine. GMP + H2O <=> Guanosine + Orthophosphate (R01227, EC 3.1.3.5). Catalysed by 5'-nucleotidase: Nt5b, 131885206; 5'-nucleotidase: 131892816, 131893365, 131888312.
Step 2: Guanosine <=> Guanine. Guanosine + Orthophosphate <=> Guanine + alpha-D-Ribose 1-phosphate (R02147, EC 2.4.2.1). Catalysed by purine-nucleoside phosphorylase: 131885169, 131888489.
Step 3: Guanine => Xanthine. Guanine + H2O <=> Xanthine + Ammonia (R01676, EC 3.5.4.3). Catalysed by guanine deaminase: DhpD (131892776).
Step 4: Xanthine => Urate. Reaction R02103 (131881123, 131881124, 131881125, 131883888, ry), as in step 7 of reaction sequence 1. Alternatively: Reaction R02107 (131881123, 131881124, 131881125, 131883888, ry), as in step 7 of reaction sequence 1.

## Reaction sequence 5
Step 1: ADP => dADP. dADP + Thioredoxin disulfide + H2O <=> Thioredoxin + ADP (R02017, EC 1.17.4.1). Catalysed by ribonucleoside-diphosphate reductase subunit M1: RnrL (131893135); ribonucleoside-diphosphate reductase subunit M2: RnrS (131880718).
Step 2: dADP <=> dATP. ATP + dADP <=> ADP + dATP (R01137, EC 2.7.4.6). Catalysed by nucleoside-diphosphate kinase: 131890644, awd, 131878956.
Step 3: New starting compound: GDP => dGDP. dGDP + Thioredoxin disulfide + H2O <=> GDP + Thioredoxin (R02019, EC 1.17.4.1). Catalysed by ribonucleoside-diphosphate reductase subunit M1: RnrL; ribonucleoside-diphosphate reductase subunit M2: RnrS.
Step 4: dGDP <=> dGTP. ATP + dGDP <=> ADP + dGTP (R01857, EC 2.7.4.6). Catalysed by nucleoside-diphosphate kinase: 131890644, awd, 131878956.
Step 5: New starting compound: CDP => dCDP. dCDP + Thioredoxin disulfide + H2O <=> Thioredoxin + CDP (R02024, EC 1.17.4.1). Catalysed by ribonucleoside-diphosphate reductase subunit M1: RnrL; ribonucleoside-diphosphate reductase subunit M2: RnrS.
Step 6: dCDP => dCTP. ATP + dCDP <=> ADP + dCTP (R02326, EC 2.7.4.6). Catalysed by nucleoside-diphosphate kinase: 131890644, awd, 131878956.
Step 7: New starting compound: UDP => dUDP. dUDP + Thioredoxin disulfide + H2O <=> Thioredoxin + UDP (R02018, EC 1.17.4.1). Catalysed by ribonucleoside-diphosphate reductase subunit M1: RnrL; ribonucleoside-diphosphate reductase subunit M2: RnrS.
Step 8: dUDP => dUTP. ATP + dUDP <=> ADP + dUTP (R02331, EC 2.7.4.6). Catalysed by nucleoside-diphosphate kinase: 131890644, awd, 131878956.

## Reaction sequence 6 (genes listed for only part of it)
Step 1: Xanthine => Urate. Reaction R02103 (131881123, 131881124, 131881125, 131883888, ry), as in step 7 of reaction sequence 1. Alternatively: Reaction R02107 (131881123, 131881124, 131881125, 131883888, ry), as in step 7 of reaction sequence 1.
Step 2: Urate => 5-Hydroxyisourate. Urate + Oxygen + H2O <=> 5-Hydroxyisourate + Hydrogen peroxide (R02106, EC 1.7.3.3). Catalysed by urate oxidase: Uro (131885325).
Step 3: 5-Hydroxyisourate => 5-Hydroxy-2-oxo-4-ureido-2,5-dihydro-1H-imidazole-5-carboxylate. 5-Hydroxyisourate + H2O <=> 5-Hydroxy-2-oxo-4-ureido-2,5-dihydro-1H-imidazole-5-carboxylate (R06601, EC 3.5.2.17). Catalysed by 5-hydroxyisourate hydrolase: 131878920.
Step 4: 5-Hydroxy-2-oxo-4-ureido-2,5-dihydro-1H-imidazole-5-carboxylate => (S)-Allantoin. 5-Hydroxy-2-oxo-4-ureido-2,5-dihydro-1H-imidazole-5-carboxylate <=> (S)-Allantoin + CO2 (R06604, EC 4.1.1.97). Catalysed by 2-oxo-4-hydroxy-4-carboxy-5-ureidoimidazoline decarboxylase: 131881894.
Step 5: (S)-Allantoin <=> Allantoate. Reaction R02425. No gene is listed for this step.
Step 6: Allantoate <=> Urea. Reaction R02422. No gene is listed for this step.

## Further reactions
* 1-(5'-Phosphoribosyl)-5-amino-4-(N-succinocarboxamide)-imidazole <=> 1-(5'-Phosphoribosyl)-5-amino-4-imidazolecarboxamide. 1-(5'-Phosphoribosyl)-5-amino-4-(N-succinocarboxamide)-imidazole <=> Fumarate + 1-(5'-Phosphoribosyl)-5-amino-4-imidazolecarboxamide (R04559, EC 4.3.2.2). Catalysed by adenylosuccinate lyase: Adsl.
* D-Ribose 5-phosphate => 5-Phospho-alpha-D-ribose 1-diphosphate. ATP + D-Ribose 5-phosphate <=> AMP + 5-Phospho-alpha-D-ribose 1-diphosphate (R01049, EC 2.7.6.1). Catalysed by ribose-phosphate pyrophosphokinase: 131880874, Prps (131878396).
* 1-(5'-Phosphoribosyl)-5-amino-4-imidazolecarboxamide <=> 5-Amino-4-imidazolecarboxyamide. 1-(5'-Phosphoribosyl)-5-amino-4-imidazolecarboxamide + Diphosphate <=> 5-Amino-4-imidazolecarboxyamide + 5-Phospho-alpha-D-ribose 1-diphosphate (R04378, EC 2.4.2.7). Catalysed by adenine phosphoribosyltransferase: Aprt (131892752).
* Hypoxanthine => IMP. IMP + Diphosphate <=> Hypoxanthine + 5-Phospho-alpha-D-ribose 1-diphosphate (R01132, EC 2.4.2.8). Catalysed by hypoxanthine phosphoribosyltransferase: 131892175, 131883477.
* Adenine <=> Deoxyadenosine. Deoxyadenosine + Orthophosphate <=> Adenine + 2-Deoxy-D-ribose 1-phosphate (R02557, EC 2.4.2.1). Catalysed by purine-nucleoside phosphorylase: 131885169, 131888489.
* Deoxyadenosine => dAMP. ATP + Deoxyadenosine <=> ADP + dAMP (R02089, EC 2.7.1.145). Catalysed by deoxynucleoside kinase: 131889936, 131882528, 131885170, 131878958, 131879683.
* dAMP <=> dADP. ATP + dAMP <=> ADP + dADP (R01547, EC 2.7.4.3). Catalysed by adenylate kinase: Ak2, 131877347, 131887603; adenylate kinase: Ak6.
* dAMP <=> Deoxyadenosine. dAMP + H2O <=> Deoxyadenosine + Orthophosphate (R02088, EC 3.1.3.5). Catalysed by 5'-nucleotidase: Nt5b, 131885206; 5'-nucleotidase: 131892816, 131893365, 131888312.
* Deoxyadenosine => Deoxyinosine. Deoxyadenosine + H2O <=> Deoxyinosine + Ammonia (R02556, EC 3.5.4.4). Catalysed by adenosine deaminase: 131888100, 131880092; adenosine deaminase CECR1: 131882191, 131882525.
* Deoxyinosine <=> Hypoxanthine. Deoxyinosine + Orthophosphate <=> Hypoxanthine + 2-Deoxy-D-ribose 1-phosphate (R02748, EC 2.4.2.1). Catalysed by purine-nucleoside phosphorylase: 131885169, 131888489.
* Adenine => 8-Hydroxyadenine. Adenine + NAD+ + H2O <=> 8-Hydroxyadenine + NADH + H+ (R12987, EC 1.17.1.4). Catalysed by xanthine dehydrogenase/oxidase: 131881123, 131881124, 131881125, 131883888, ry.
* 8-Hydroxyadenine => 2,8-Dihydroxyadenine. 8-Hydroxyadenine + NAD+ + H2O <=> 2,8-Dihydroxyadenine + NADH + H+ (R12988, EC 1.17.1.4). Catalysed by xanthine dehydrogenase/oxidase: 131881123, 131881124, 131881125, 131883888, ry.
* 8-Hydroxyadenine => 2,8-Dihydroxyadenine. 8-Hydroxyadenine + H2O + Oxygen <=> 2,8-Dihydroxyadenine + Hydrogen peroxide (R12990, EC 1.17.3.2). Catalysed by xanthine dehydrogenase/oxidase: 131881123, 131881124, 131881125, 131883888, ry.
* Adenine => 8-Hydroxyadenine. Adenine + H2O + Oxygen <=> 8-Hydroxyadenine + Hydrogen peroxide (R12989, EC 1.17.3.2). Catalysed by xanthine dehydrogenase/oxidase: 131881123, 131881124, 131881125, 131883888, ry.
* AMP <=> Adenine. AMP + Diphosphate <=> Adenine + 5-Phospho-alpha-D-ribose 1-diphosphate (R00190, EC 2.4.2.7). Catalysed by adenine phosphoribosyltransferase: Aprt.
* Adenosine <=> AMP. ATP + Adenosine <=> ADP + AMP (R00185, EC 2.7.1.20). Catalysed by adenosine kinase: Adk2 (131883152).
* Adenosine <=> Adenine. Adenosine + Orthophosphate <=> Adenine + alpha-D-Ribose 1-phosphate (R01561, EC 2.4.2.1). Catalysed by purine-nucleoside phosphorylase: 131885169, 131888489.
* Xanthine => Xanthosine 5'-phosphate. Xanthosine 5'-phosphate + Diphosphate <=> Xanthine + 5-Phospho-alpha-D-ribose 1-diphosphate (R02142, EC 2.4.2.8). Catalysed by hypoxanthine phosphoribosyltransferase: 131892175, 131883477.
* Xanthosine 5'-phosphate => Xanthosine. Xanthosine 5'-phosphate + H2O <=> Xanthosine + Orthophosphate (R02719, EC 3.1.3.5). Catalysed by 5'-nucleotidase: Nt5b, 131885206; 5'-nucleotidase: 131892816, 131893365, 131888312.
* Xanthosine <=> Xanthine. Xanthosine + Orthophosphate <=> Xanthine + alpha-D-Ribose 1-phosphate (R02297, EC 2.4.2.1). Catalysed by purine-nucleoside phosphorylase: 131885169, 131888489.
* ADP => AMP. ADP + H2O <=> AMP + Orthophosphate (R00122, EC 3.6.1.5). Catalysed by apyrase: 131893176, 131879425, 131879484, 131879634.
* ATP => ADP. ATP + H2O <=> ADP + Orthophosphate (R00086, EC 3.6.1.5). Catalysed by apyrase: 131893176, 131879425, 131879484, 131879634.
* ATP => 3',5'-Cyclic AMP. ATP <=> 3',5'-Cyclic AMP + Diphosphate (R00089, EC 4.6.1.1). Catalysed by adenylate cyclase 2: 131882946, 131876822.
* 3',5'-Cyclic AMP => AMP. 3',5'-Cyclic AMP + H2O <=> AMP (R00191, EC 3.1.4.17, 3.1.4.53). Catalysed by cAMP-specific phosphodiesterase 4: 131893670, 131876885, 131876886; calcium/calmodulin-dependent 3',5'-cyclic nucleotide phosphodiesterase: 131885275; cGMP-dependent 3',5'-cyclic phosphodiesterase: 131877915; high affinity cAMP-specific 3',5'-cyclic phosphodiesterase 7: 131887972; high affinity cAMP-specific and IBMX-insensitive 3',5'-cyclic phosphodiesterase 8: 131879668; cAMP and cAMP-inhibited cGMP 3',5'-cyclic phosphodiesterase 10: 131885892.
* GMP => IMP. IMP + Ammonia + NADP+ <=> GMP + NADPH + H+ (R01134, EC 1.7.1.7). Catalysed by GMP reductase: 131885442.
* Guanine => GMP. GMP + Diphosphate <=> Guanine + 5-Phospho-alpha-D-ribose 1-diphosphate (R01229, EC 2.4.2.8). Catalysed by hypoxanthine phosphoribosyltransferase: 131892175, 131883477.
* GDP => GMP. GDP + H2O <=> GMP + Orthophosphate (R00328, EC 3.6.1.5, 3.6.1.6). Catalysed by apyrase: 131893176, 131879425, 131879484, 131879634; ectonucleoside triphosphate diphosphohydrolase 5/6: NTPase (131885393), 131888956; soluble calcium-activated nucleotidase 1: 131877346; ectonucleoside triphosphate diphosphohydrolase 4: 131881088.
* dGTP => dGMP. dGTP + H2O <=> dGMP + Diphosphate (R01855, EC 3.6.1.-). Catalysed by XTP/dITP diphosphohydrolase: 131880538.
* dGMP <=> Deoxyguanosine. dGMP + H2O <=> Deoxyguanosine + Orthophosphate (R01968, EC 3.1.3.5). Catalysed by 5'-nucleotidase: Nt5b, 131885206; 5'-nucleotidase: 131892816, 131893365, 131888312.
* Deoxyguanosine <=> dGMP. ATP + Deoxyguanosine <=> ADP + dGMP (R01967, EC 2.7.1.145). Catalysed by deoxynucleoside kinase: 131889936, 131882528, 131885170, 131878958, 131879683.
* dGMP <=> dGDP. ATP + dGMP <=> ADP + dGDP (R02090, EC 2.7.4.8). Catalysed by guanylate kinase: 131881926, 131877841.
* N6-Succino-2-amino-2'-deoxyadenylate => dZMP. N6-Succino-2-amino-2'-deoxyadenylate <=> dZMP + Fumarate (R12851, EC 4.3.2.2). Catalysed by adenylosuccinate lyase: Adsl.
* dZMP => dZDP. dZMP + ATP <=> dZDP + ADP (R12852, EC 2.7.4.8). Catalysed by guanylate kinase: 131881926, 131877841.
* dZDP => dZTP. dZDP + ATP <=> dZTP + ADP (R12853, EC 2.7.4.6). Catalysed by nucleoside-diphosphate kinase: 131890644, awd, 131878956.
* Deoxyguanosine <=> Guanine. Deoxyguanosine + Orthophosphate <=> Guanine + 2-Deoxy-D-ribose 1-phosphate (R01969, EC 2.4.2.1). Catalysed by purine-nucleoside phosphorylase: 131885169, 131888489.
* GTP => GDP. GTP + H2O <=> GDP + Orthophosphate (R00335, EC 3.6.1.5). Catalysed by apyrase: 131893176, 131879425, 131879484, 131879634.
* Guanosine 3'-diphosphate 5'-triphosphate <=> Guanosine 3',5'-bis(diphosphate). Guanosine 3'-diphosphate 5'-triphosphate + H2O <=> Guanosine 3',5'-bis(diphosphate) + Orthophosphate (R03409, EC 3.6.1.11). Catalysed by exopolyphosphatase: 131889184.
* Guanosine 3',5'-bis(diphosphate) <=> GDP. Guanosine 3',5'-bis(diphosphate) + H2O <=> GDP + Diphosphate (R00336, EC 3.1.7.2). Catalysed by guanosine-3',5'-bis(diphosphate) 3'-pyrophosphohydrolase: Mesh1 (131882539).
* GTP => 3',5'-Cyclic GMP. GTP <=> 3',5'-Cyclic GMP + Diphosphate (R00434, EC 4.6.1.1, 4.6.1.2). Catalysed by guanylate cyclase, other: 131891810; adenylate cyclase 2: 131882946, 131876822; guanylate cyclase soluble subunit beta: Gyc88E (131893046), 131882228, 131882517; atrial natriuretic peptide receptor 1: 131892768.
* 3',5'-Cyclic GMP => GMP. 3',5'-Cyclic GMP + H2O <=> GMP (R01234, EC 3.1.4.17, 3.1.4.35). Catalysed by calcium/calmodulin-dependent 3',5'-cyclic nucleotide phosphodiesterase: 131885275; retinal rod rhodopsin-sensitive cGMP 3',5'-cyclic phosphodiesterase subunit delta: PrBP (131886960); high affinity cGMP-specific 3',5'-cyclic phosphodiesterase 9: 131890625; cGMP-specific 3',5'-cyclic phosphodiesterase: Pde11 (131877104), 131888889; cGMP-specific 3',5'-cyclic phosphodiesterase, invertebrate: 131880232; cGMP-dependent 3',5'-cyclic phosphodiesterase: 131877915; cAMP and cAMP-inhibited cGMP 3',5'-cyclic phosphodiesterase 10: 131885892.
* P1,P3-Bis(5'-adenosyl) triphosphate => ADP. P1,P3-Bis(5'-adenosyl) triphosphate + H2O <=> ADP + AMP (R00187, EC 3.6.1.29). Catalysed by ectonucleotide pyrophosphatase/phosphodiesterase family member 4: 131889093.
* ITP => IDP. ITP + H2O <=> IDP + Orthophosphate (R00719, EC 3.6.1.5). Catalysed by apyrase: 131893176, 131879425, 131879484, 131879634.
* IDP <=> ITP. ATP + IDP <=> ADP + ITP (R00722, EC 2.7.4.6). Catalysed by nucleoside-diphosphate kinase: 131890644, awd, 131878956.
* ITP => IMP. ITP + H2O <=> IMP + Diphosphate (R00720, EC 3.6.1.66). Catalysed by XTP/dITP diphosphohydrolase: 131880538.
* IDP => IMP. IDP + H2O <=> IMP + Orthophosphate (R00961, EC 3.6.1.5, 3.6.1.6). Catalysed by apyrase: 131893176, 131879425, 131879484, 131879634; ectonucleoside triphosphate diphosphohydrolase 5/6: NTPase, 131888956; soluble calcium-activated nucleotidase 1: 131877346; ectonucleoside triphosphate diphosphohydrolase 4: 131881088.
* ADP-ribose => D-Ribose 5-phosphate. ADP-ribose + H2O <=> AMP + D-Ribose 5-phosphate (R01054, EC 3.6.1.13). Catalysed by ADP-ribose diphosphatase: 131884173.
* alpha-D-Ribose 1-phosphate <=> D-Ribose 5-phosphate (R01057, EC 5.4.2.2, 5.4.2.7). Catalysed by phosphoglucomutase: Pgm1 (131877162); phosphoglucomutase / phosphopentomutase: Pgm2a (131888156).
* XTP => Xanthosine 5'-phosphate. XTP + H2O <=> Xanthosine 5'-phosphate + Diphosphate (R02720, EC 3.6.1.66). Catalysed by XTP/dITP diphosphohydrolase: 131880538.
* dIDP <=> dITP. ATP + dIDP <=> ADP + dITP (R03530, EC 2.7.4.6). Catalysed by nucleoside-diphosphate kinase: 131890644, awd, 131878956.
* dITP => 2'-Deoxyinosine 5'-phosphate. dITP + H2O <=> 2'-Deoxyinosine 5'-phosphate + Diphosphate (R03531, EC 3.6.1.66). Catalysed by XTP/dITP diphosphohydrolase: 131880538.
* Sulfate => Adenylyl sulfate. ATP + Sulfate <=> Diphosphate + Adenylyl sulfate (R00529, EC 2.7.7.4). Catalysed by 3'-phosphoadenosine 5'-phosphosulfate synthase: Papss (131891622), 131889416.
* Adenylyl sulfate => 3'-Phosphoadenylyl sulfate. ATP + Adenylyl sulfate <=> ADP + 3'-Phosphoadenylyl sulfate (R00509, EC 2.7.1.25). Catalysed by adenylylsulfate kinase: 131891688; 3'-phosphoadenosine 5'-phosphosulfate synthase: Papss, 131889416.

## Compounds on the reference map, across all species
ATP; ADP; CO2; Ammonia; AMP; GDP; Glycine; DNA; GTP; RNA; Glyoxylate; 3'-Phosphoadenylyl sulfate; Adenosine 3',5'-bisphosphate; Sulfate; L-Glutamine; ITP; Urea; IDP; D-Ribose 5-phosphate; 5-Phospho-alpha-D-ribose 1-diphosphate; IMP; dATP; GMP; Adenine; Carbamoyl phosphate; dADP; Oxalate; Adenosine; Adenylyl sulfate; Guanine; Hypoxanthine; dGTP; HCO3-; Inosine; ADP-ribose; Deoxyguanosine; dAMP; dGDP; dGMP; Urate; Xanthine; Guanosine; Allantoate; Deoxyadenosine; 3',5'-Cyclic AMP; (S)-Ureidoglycolate; alpha-D-Ribose 1-phosphate; Xanthosine 5'-phosphate; XTP; Oxalureate; 3',5'-Cyclic GMP; Guanosine 3',5'-bis(diphosphate); P1,P4-Bis(5'-adenosyl)tetraphosphate; P1,P4-Bis(5'-guanosyl) tetraphosphate; dIDP; dITP; 3'-AMP; Oxamate; Xanthosine; (S)-Ureidoglycine; (R)(-)-Allantoin; (S)-Allantoin; 2',3'-Cyclic AMP; N-Formiminoglycine; 5-Phosphoribosylamine; Aminoimidazole ribotide; Adenosine tetraphosphate; Inosine 5'-tetraphosphate; N6-(1,2-Dicarboxyethyl)-AMP; 5'-Phosphoribosylglycinamide; 5-Amino-4-imidazolecarboxyamide; 5'-Phosphoribosyl-N-formylglycinamide; P1,P4-Bis(5'-xanthosyl) tetraphosphate; Guanosine 3'-diphosphate 5'-triphosphate; 2-(Formamido)-N1-(5'-phosphoribosyl)acetamidine; 1-(5'-Phosphoribosyl)-5-amino-4-imidazolecarboxamide; 1-(5'-Phosphoribosyl)-5-formamido-4-imidazolecarboxamide; 1-(5-Phospho-D-ribosyl)-5-amino-4-imidazolecarboxylate; 1-(5'-Phosphoribosyl)-5-amino-4-(N-succinocarboxamide)-imidazole; 5-Aminoimidazole; Deoxyinosine; Urate-3-ribonucleoside; 5-Ureido-4-imidazole carboxylate; 5-Amino-4-imidazole carboxylate; Acetyl adenylate; Guanosine 3'-phosphate; 2',3'-Cyclic GMP; Imidazolone; 2'-Deoxyinosine 5'-phosphate; P1,P3-Bis(5'-adenosyl) triphosphate; 5'-Benzoylphosphoadenosine; 5'-Butyrylphosphoinosine; 5-Hydroxyisourate; 5-Hydroxy-2-oxo-4-ureido-2,5-dihydro-1H-imidazole-5-carboxylate; 5-Carboxyamino-1-(5-phospho-D-ribosyl)imidazole; N6-Succino-2-amino-2'-deoxyadenylate; dZMP; dZDP; dZTP; 8-Hydroxyadenine; 2,8-Dihydroxyadenine

Name of this pathway: Purine metabolism - Tigriopus californicus (tidepool copepod)
KEGG pathway tcf00230
Class: Metabolism > Nucleotide metabolism

## Modules complete in this genome
* Adenine ribonucleotide biosynthesis, IMP => ADP,ATP (M00049)
* Guanine ribonucleotide biosynthesis, IMP => GDP,GTP (M00050)
* Deoxyribonucleotide biosynthesis, ADP/GDP/CDP/UDP => dATP/dGTP/dCTP/dUTP (M00053)
* PRPP biosynthesis, ribose-5P => PRPP (M00005)
* Guanine ribonucleotide degradation, GMP => Urate (M00959)
* Adenine ribonucleotide degradation, AMP => Urate (M00958)

## Related pathways
* Pentose phosphate pathway; Arginine biosynthesis; Alanine, aspartate and glutamate metabolism; Glycine, serine and threonine metabolism; Histidine metabolism; Glyoxylate and dicarboxylate metabolism; Thiamine metabolism; Riboflavin metabolism; Folate biosynthesis
